Transport, extracellular in Bacteroides salanitronis DSM 18170
Subsystem of AGORA2 Bacteroides salanitronis DSM 18170, a genome-scale metabolic model of Bacteroides salanitronis DSM 18170, version 2.01. It holds 3 reactions.

1. cholesterol diffusion extracellular to periplasm (CHSTEROLtex)
   cholesterol [extracellular space] ⇌ cholesterol [periplasm]

2. Orotate diffusion extracellular to periplasm (OROTtex)
   Orotate [extracellular space] ⇌ Orotate [periplasm]

3. Pyridoxal 5-phosphate diffusion extracellular to periplasm (PYDX5Ptex)
   Pyridoxal 5-phosphate [extracellular space] ⇌ Pyridoxal 5-phosphate [periplasm]